Lysosomal oligosaccharide catabolism

Organism: Mus musculus
Source: Reactome R-MMU-8853383; GO: oligosaccharide catabolic process (GO:0009313)

Inferred computationally, by protein orthology, from the curated human pathway; names of forms and residue numbers follow that pathway's proteins.

Evidence (PubMed): 2531691, 15647514, 26206502

Part of: Carbohydrate metabolism

Steps, following the curated links (steps without a link are placed after those that make their inputs):

Step 1: MAN2C1 hydrolyses GlcNAc (Man)9 to GlcNAc (Man)5
Equation: 4 H2O + GlcNAc (Man)9 -> GlcNAc (Man)5 + 4 Man
Location: cytosol
Enzyme or catalyst: MAN2C1:Zn2+, alpha-mannosidase activity (EC 3.2.1.24)
Where:
  GlcNAc (Man)9 = alpha-D-Man-(1->2)-alpha-D-Man-(1->2)-alpha-D-Man-(1->3)-[alpha-D-Man-(1->2)-alpha-D-Man-(1->3)-[alpha-D-Man-(1->2)-alpha-D-Man-(1->6)]-alpha-D-Man-(1->6)]-beta-D-Man-(1->4)-beta-D-GlcNAc
  GlcNAc (Man)5 = alpha-D-Man-(1->3)-[alpha-D-Man-(1->3)-[alpha-D-Man-(1->6)]-alpha-D-Man-(1->6)]-beta-D-Man-(1->4)-beta-D-GlcNAc
  Man = D-mannopyranose
  MAN2C1:Zn2+ = complex of MAN2C1, Zn2+
Evidence (PubMed): 16848760

Step 2: MAN2B1 hydrolyses GlcNAc (Man)5 to GlcNAc (Man)3
Equation: H2O + GlcNAc (Man)5 -> 2 Man + GlcNAc (Man)3
Location: lysosomal lumen
Enzyme or catalyst: MAN2B1:Zn2+, alpha-mannosidase activity (EC 3.2.1.24)
Where:
  GlcNAc (Man)3 = alpha-D-Man-(1->3)-[alpha-D-Man-(1->6)]-beta-D-Man-(1->4)-beta-D-GlcNAc
  MAN2B1:Zn2+ = complex of MAN2B1, Zn2+
Evidence (PubMed): 25345101, 11350179, 8910458, 10513892, 25762455
Next: step 3

Step 3: MAN2B2 hydrolyses GlcNAc (Man)3 to GlcNAc:Man
Equation: GlcNAc (Man)3 + H2O -> GlcNAc:Man + 2 Man
Location: lysosomal lumen
Enzyme or catalyst: MAN2B2:Zn2+, mannan endo-1,6-alpha-mannosidase activity (EC 3.2.1.101)
Where:
  GlcNAc:Man = beta-D-Manp-(1->4)-beta-D-GlcpNAc
  MAN2B2:Zn2+ = complex of MAN2B2, Zn2+
Evidence (PubMed): 19722277, 16115860
Next: step 4

Step 4: MANBA hydrolyses GlcNAc:Man
Equation: GlcNAc:Man -> GlcNAc + Man
Location: lysosomal lumen
Enzyme or catalyst: MANBA, beta-mannosidase activity (EC 3.2.1.25)
Where:
  GlcNAc = aldehydo-N-acetyl-D-glucosamine
Evidence (PubMed): 1576208, 17420068, 9384606

Participating genes (4): Man2b1, Man2b2, Man2c1, Manba